A KEGG organism pathway
Organism: Simiduia litorea (Prokaryotes > Bacteria > other Gammaproteobacteria > Simiduia)
Genes are placed on KEGG's reference pathway by orthology. The organism may not use every step.
Only part of this genome's gene assignments is listed here.

Genes
pnp (R50072_29410): polyribonucleotide nucleotidyltransferase [K00962; EC 2.7.7.8]
ruvC (R50072_23580): crossover junction endodeoxyribonuclease RuvC [K01159; EC 3.1.21.10]
dnaB (R50072_03450): replicative DNA helicase [K02314; EC 5.6.2.3]
dnaG (R50072_34610): DNA primase [K02316; EC 2.7.7.101]
polA (R50072_01600): DNA polymerase I [K02335; EC 2.7.7.7]
dnaE (R50072_24030): DNA polymerase III subunit alpha [K02337; EC 2.7.7.7]
dnaN (R50072_00020): DNA polymerase III subunit beta [K02338; EC 2.7.7.7]
holA (R50072_08830): DNA polymerase III subunit delta [K02340; EC 2.7.7.7]
dnaX (R50072_10530): DNA polymerase III subunit gamma/tau [K02343; EC 2.7.7.7]
ruvB (R50072_23560): holliday junction DNA helicase RuvB [K03551; EC 5.6.2.4]
recA (R50072_13140): recombination protein RecA [K03553]
recX (R50072_13150): regulatory protein [K03565]
recF (R50072_00030): DNA replication and repair protein RecF [K03629]
recN (R50072_29620): DNA repair protein RecN (Recombination protein N) [K03631]
recQ (R50072_21190): ATP-dependent DNA helicase RecQ [K03654; EC 5.6.2.4]
recG (R50072_39110): ATP-dependent DNA helicase RecG [K03655; EC 5.6.2.4]
uvrD (R50072_39350): ATP-dependent DNA helicase UvrD/PcrA/SRS2 [K03657; EC 5.6.2.4]
recJ (R50072_18170): single-stranded-DNA-specific exonuclease [K07462; EC 3.1.-.-]

Name of this pathway: Homologous recombination - Simiduia litorea
KEGG pathway slio03440
Class: Genetic Information Processing > Replication and repair
